L-Carnitine Degradation I (SMP0469267)

Organism: Dysgonomonas gadei ATCC BAA-286
Category: Metabolite Pathway / Metabolic
Propagated by homology from SMP0002051

Description
L-Carnitine can stimulate anaerobic growth of E.coli when exogenous electron acceptors (i.e. nitrate, etc.) are absent. During anaerobic growth, E.coli can reduce L-carnitine to γ-butyrobetaine by CoA-linked intermediates when carbon and nitrogen are present in the system. Therefore, L-carnitine may act as external electron acceptor for anaerobic growth as well as generation of an osmoprotectant for cell.

Proteins
Transporter; Acetyl-coenzyme A synthetase

Genes in the diagram
HMPREF9455_03067, HMPREF9455_00206, menB, HMPREF9455_02985, HMPREF9455_01164

Compounds and other labels in the diagram
3-Dehydroxycarnitine; Adenosine monophosphate; Adenosine triphosphate; Coenzyme A; Crotonobetainyl-CoA; diphosphate; L-Carnitine; L-Carnitinyl-CoA; oxidized electron acceptor; Protein; reduced electron acceptor; Water; γ-Butyrobetainyl-CoA